Protein glycosylation in Pedobacter xixiisoli

Class: Protein modification. Proteins placed by automatic annotation (unreviewed entries).

Other members. Genes: SAMN06297358_3116 (A0A286A9U5)
